Organism: Lactuca sativa
Source: MapMan bin assignment (PLAZA 5.0)

Genes assigned to this bin (1):
- Lsat_1_v5_gn_6_14781

MapMan bin: Amino acid metabolism > biosynthesis > glutamate family > glutamate-derived amino acids > arginine > ornithine carbamoyltransferase
Identifier: 4.1.1.1.2.2
Parent bin: Amino acid metabolism > biosynthesis > glutamate family > glutamate-derived amino acids > arginine
